Organism: Malus domestica
Source: MapMan bin assignment (PLAZA 5.0)

Genes assigned to this bin (3):
- MD08G1196100
- MD12G1050600
- MD15G1383900

MapMan bin: Protein biosynthesis > translation initiation > Pre-Initiation Complex (PIC) module > eIF3 mRNA-to-PIC binding complex > component eIF3c
Identifier: 17.4.1.3.3
Parent bin: Protein biosynthesis > translation initiation > Pre-Initiation Complex (PIC) module > eIF3 mRNA-to-PIC binding complex
